Organism: Mus musculus (translated from human by orthology)

Regulation collected from pathway and interaction resources:
- Myc (Myc proto-oncogene protein) activates [this gene product] [SPIKE; PMID 17093053]

Target: Tmx1
Identifier: Q8VBT0
Protein name: Thioredoxin-related transmembrane protein 1